A KEGG organism pathway
Organism: Citrobacter rodentium (Prokaryotes > Bacteria > Enterobacteria > Citrobacter)
Projected from a reference pathway through KEGG orthologs, so not all of it need apply to this organism.

## Reactions
* Phenylpyruvate <=> L-Phenylalanine. L-Phenylalanine + 2-Oxoglutarate <=> Phenylpyruvate + L-Glutamate (R00694, EC 2.6.1.1, 2.6.1.57, 2.6.1.9). Catalysed by aspartate aminotransferase: aspC (ROD_09971); histidinol-phosphate aminotransferase: hisC (ROD_21591); aromatic-amino-acid transaminase: tyrB (ROD_36371).
* D-Phenylalanine => Phenylpyruvate. D-Phenylalanine + H2O + Quinone <=> Phenylpyruvate + Ammonia + Hydroquinone (R01374, EC 1.4.5.1). Catalysed by D-amino-acid dehydrogenase: dadA (ROD_18291).
* L-Phenylalanine => N-Acetyl-L-phenylalanine. Acetyl-CoA + L-Phenylalanine <=> CoA + N-Acetyl-L-phenylalanine (R00693, EC 2.3.1.53). Catalysed by L-phenylalanine/L-methionine N-acetyltransferase: ROD_43841.
* L-Phenylalanine => 2-Phenylacetamide. L-Phenylalanine + Oxygen <=> 2-Phenylacetamide + CO2 (R00698, EC 1.11.1.21). Catalysed by catalase-peroxidase: katG (ROD_38001).

The pathway described above: Phenylalanine metabolism - Citrobacter rodentium
KEGG pathway cro00360
Class: Metabolism > Amino acid metabolism
